Organism: Actinophytocola algeriensis. Proteins placed by automatic annotation (unreviewed entries).

Sub-pathway: D-glyceraldehyde 3-phosphate and beta-D-fructose 6-phosphate from D-ribose 5-phosphate and D-xylulose 5-phosphate (non-oxidative stage)
Step 2 of 3: transaldolase (EC 2.2.1.2). Genes: tal (FHR82_005321, A0A7W7Q914)
  D-sedoheptulose 7-phosphate + D-glyceraldehyde 3-phosphate = D-erythrose 4-phosphate + beta-D-fructose 6-phosphate [RHEA:17053]

Sub-pathway: D-ribulose 5-phosphate from D-glucose 6-phosphate (oxidative stage)
Step 1 of 3: glucose-6-phosphate dehydrogenase (NADP(+)) (EC 1.1.1.49); glucose-6-phosphate dehydrogenase [NAD(P)(+)] (EC 1.1.1.363). Genes: zwf (FHR82_005319, A0A7W7Q8N2)
  D-glucose 6-phosphate + NADP(+) = 6-phospho-D-glucono-1,5-lactone + NADPH + H(+) [RHEA:15841]
Step 2 of 3: 6-phosphogluconolactonase (EC 3.1.1.31). Genes: pgl (FHR82_005316, A0A7W7Q8Y6)
  6-phospho-D-glucono-1,5-lactone + H2O = 6-phospho-D-gluconate + H(+) [RHEA:12556]
Step 3 of 3: phosphogluconate dehydrogenase (NADP(+)-dependent, decarboxylating) (EC 1.1.1.44). Genes: FHR82_004233 (A0A7W7Q7D5)
  6-phospho-D-gluconate + NADP(+) = D-ribulose 5-phosphate + CO2 + NADPH [RHEA:10116]

Pathway: pentose phosphate pathway (carbohydrate degradation) in Actinophytocola algeriensis.
